Pentose phosphate pathway in Penicillium nordicum

Class: Carbohydrate degradation. Proteins placed by automatic annotation (unreviewed entries).

Sub-pathway: D-ribose 5-phosphate from D-ribulose 5-phosphate (non-oxidative stage)
Step 1 of 1: ribose-5-phosphate isomerase (EC 5.3.1.6). Genes: ACN38_g7187 (A0A0M8NYQ4)
  aldehydo-D-ribose 5-phosphate = D-ribulose 5-phosphate [RHEA:14657]

Sub-pathway: D-glyceraldehyde 3-phosphate and beta-D-fructose 6-phosphate from D-ribose 5-phosphate and D-xylulose 5-phosphate (non-oxidative stage)
Step 2 of 3: transaldolase (EC 2.2.1.2). Genes: ACN38_g5785 (A0A0M8P986), ACN38_g9210 (A0A0N0RY45)
  D-sedoheptulose 7-phosphate + D-glyceraldehyde 3-phosphate = D-erythrose 4-phosphate + beta-D-fructose 6-phosphate [RHEA:17053]

Sub-pathway: D-ribulose 5-phosphate from D-glucose 6-phosphate (oxidative stage)
Step 2 of 3: 6-phosphogluconolactonase (EC 3.1.1.31). Genes: ACN38_g1016 (A0A0M8PCD7)
  6-phospho-D-glucono-1,5-lactone + H2O = 6-phospho-D-gluconate + H(+) [RHEA:12556]
Step 3 of 3: phosphogluconate dehydrogenase (NADP(+)-dependent, decarboxylating) (EC 1.1.1.44). Genes: ACN38_g10616 (A0A0M8NTQ1), ACN38_g2702 (A0A0M9WIP0)
  6-phospho-D-gluconate + NADP(+) = D-ribulose 5-phosphate + CO2 + NADPH [RHEA:10116]

Sub-pathway: D-xylulose 5-phosphate from D-ribulose 5-phosphate (non-oxidative stage)
Step 1 of 1: ribulose-phosphate 3-epimerase (EC 5.1.3.1). Genes: ACN38_g3055 (A0A0M8PEC6)
  D-ribulose 5-phosphate = D-xylulose 5-phosphate [RHEA:13677]

Not placed at a step:
Other members. Genes: ACN38_g4006 (A0A0M8P7C4)
